A KEGG organism pathway
Organism: Cimex lectularius (bed bug) (Eukaryotes > Animals > Insects > other Insecta)
Genes are placed on KEGG's reference pathway by orthology. The organism may not use every step.

Reaction sequence 1 (genes listed for only part of it):
Step 1: UDP-glucose <=> UDP-glucuronate. UDP-glucose + H2O + 2 NAD+ <=> UDP-glucuronate + 2 NADH + 2 H+ (R00286, EC 1.1.1.22). Catalysed by UDPglucose 6-dehydrogenase: sgl (106663394).
Step 2: UDP-glucuronate <=> beta-D-Glucuronoside. UDP-glucuronate + ROH <=> UDP + beta-D-Glucuronoside (R01383, EC 2.4.1.17). Catalysed by glucuronosyltransferase: 112126170, 106669680, 106667555.
Step 3: beta-D-Glucuronoside => D-Glucuronate. H2O + beta-D-Glucuronoside <=> D-Glucuronate + Alcohol (R01478, EC 3.2.1.31). Catalysed by beta-glucuronidase: 106669413, 106664249.
Step 4: D-Glucuronate <=> L-Gulonate. L-Gulonate + NADP+ <=> D-Glucuronate + NADPH + H+ (R01481, EC 1.1.1.2). Catalysed by alcohol dehydrogenase (NADP+): 106673346, 106666255.
Step 5: L-Gulonate <=> 3-Dehydro-L-gulonate. L-Gulonate + NAD+ <=> 3-Dehydro-L-gulonate + NADH + H+ (R02640, EC 1.1.1.45). Catalysed by L-gulonate 3-dehydrogenase: Had1 (106668054).
Step 6: 3-Dehydro-L-gulonate <=> L-Xylulose. Reaction R01905. No gene is listed for this step.
Step 7: L-Xylulose <=> Xylitol. Xylitol + NADP+ <=> L-Xylulose + NADPH + H+ (R01904, EC 1.1.1.10). Catalysed by L-xylulose reductase: 106668260.
Step 8: Xylitol <=> D-Xylulose. Xylitol + NAD+ <=> D-Xylulose + NADH + H+ (R01896, EC 1.1.1.14). Catalysed by L-iditol 2-dehydrogenase: 106667074.
Step 9: D-Xylulose <=> D-Xylulose 5-phosphate. ATP + D-Xylulose <=> ADP + D-Xylulose 5-phosphate (R01639, EC 2.7.1.17). Catalysed by xylulokinase: 106664398.

Further reactions:
* D-Glucose 1-phosphate => UDP-glucose. UTP + D-Glucose 1-phosphate <=> Diphosphate + UDP-glucose (R00289, EC 2.7.7.9). Catalysed by UTP--glucose-1-phosphate uridylyltransferase: UGP (106667804).
* D-Ribulose 5-phosphate <=> D-Xylulose 5-phosphate (R01529, EC 5.1.3.1). Catalysed by ribulose-phosphate 3-epimerase: Rpe (106664655).
* D-Ribulose <=> D-Ribulose 5-phosphate. ATP + D-Ribulose <=> ADP + D-Ribulose 5-phosphate (R01526, EC 2.7.1.47). Catalysed by D-ribulokinase: 106664196.
* D-Ribitol 5-phosphate <=> CDP-ribitol. CTP + D-Ribitol 5-phosphate <=> Diphosphate + CDP-ribitol (R02921, EC 2.7.7.40). Catalysed by D-ribitol-5-phosphate cytidylyltransferase: 106664849.

The pathway described above: Pentose and glucuronate interconversions - Cimex lectularius (bed bug)
KEGG pathway clec00040
Class: Metabolism > Carbohydrate metabolism

Modules complete in this genome:
* Glucuronate pathway (uronate pathway) (M00014)
